A KEGG organism pathway
Organism: Chitinimonas koreensis (Prokaryotes > Bacteria > Betaproteobacteria > Chitinimonas)
Derived from the reference map by orthology, which does not show that the pathway is active here.

Interactions and regulation (reference wiring, genes placed by orthology)
- Key: -> activation, -| inhibition, => induced expression, =| repressed expression, --- binding, -+- dissociation, ..> indirect effect, -/- lost interaction, ... state change.
- H9L41_04360 [cheA] group (H9L41_04360 [cheA], H9L41_07715 [cheA], H9L41_08580 [cheA], H9L41_19610 [cheA]) -> cheY/H9L41_07710 [cheY]/H9L41_19620 [cheY]; H9L41_04365 [cheB] group (H9L41_04365 [cheB], H9L41_08620 [cheB], H9L41_12640 [cheB], H9L41_19585 [cheB]); H9L41_08595 [cheV] (phosphorylation)
- H9L41_04365 [cheB] group -> H9L41_02610 [mcp] group (H9L41_02610 [mcp], H9L41_05025 [mcp], H9L41_06205 [mcp], H9L41_07725 [mcp], H9L41_08990 [mcp], H9L41_12585 [mcp], H9L41_13650 [mcp], H9L41_16060 [mcp], H9L41_17775 [mcp]); H9L41_14715 [aer] (demethylation, inhibition)
- H9L41_14715 [aer] -> the complex of H9L41_04340 [cheW] group (H9L41_04340 [cheW], H9L41_04350 [cheW], H9L41_07720 [cheW], H9L41_19600 [cheW]) + H9L41_04360 [cheA] group
- H9L41_02610 [mcp] group -> the complex of H9L41_04340 [cheW] group + H9L41_04360 [cheA] group
- cheY/H9L41_07710 [cheY]/H9L41_19620 [cheY] ..> the complex of fliN + fliM + fliG
- cheY/H9L41_07710 [cheY]/H9L41_19620 [cheY] -+- H9L41_03600 [cheC]/H9L41_07805 [cheC]/H9L41_09165 [cheC]
- H9L41_03600 [cheC]/H9L41_07805 [cheC]/H9L41_09165 [cheC] --- cheD/H9L41_19590 [cheD]
- cheD/H9L41_19590 [cheD] -> H9L41_02610 [mcp] group; H9L41_14715 [aer]
- the complex of fliN + fliM + fliG ..> the complex of motA/H9L41_08300 [motA] + motB/motD
- H9L41_04345 [cheR] group (H9L41_04345 [cheR], H9L41_07730 [cheR], H9L41_12635 [cheR], H9L41_19595 [cheR]) -> H9L41_02610 [mcp] group; H9L41_14715 [aer] (methylation, inhibition)
- cheZ -| cheY/H9L41_07710 [cheY]/H9L41_19620 [cheY] (dephosphorylation)
- fliN -| cheY/H9L41_07710 [cheY]/H9L41_19620 [cheY] (dephosphorylation)
- Maltose -> malE
- D-Ribose -> H9L41_09735 [rbsB]/H9L41_10610 [rbsB]/H9L41_11650 [rbsB]
- Dipeptide -> H9L41_09055 [dppA] group (H9L41_09055 [dppA], H9L41_18235 [dppA], H9L41_19815 [dppA], H9L41_19820 [dppA])

Genes
- H9L41_02610: methyl-accepting chemotaxis protein [K03406]
- H9L41_05025: methyl-accepting chemotaxis protein [K03406]
- H9L41_06205: methyl-accepting chemotaxis protein [K03406]
- H9L41_07725: CHASE3 domain-containing protein [K03406]
- H9L41_08990: methyl-accepting chemotaxis protein [K03406]
- H9L41_12585: HAMP domain-containing protein [K03406]
- H9L41_13650: methyl-accepting chemotaxis protein [K03406]
- H9L41_16060: methyl-accepting chemotaxis protein [K03406]
- H9L41_17775: HAMP domain-containing protein [K03406]
- H9L41_14715: PAS domain-containing protein [K03776]
- malE (H9L41_09605): maltose/maltodextrin ABC transporter substrate-binding protein MalE [K10108]
- malE (H9L41_09640): maltose/maltodextrin ABC transporter substrate-binding protein MalE [K10108]
- H9L41_09735: substrate-binding domain-containing protein [K10439]
- H9L41_10610: ABC transporter substrate-binding protein [K10439]
- H9L41_11650: ABC transporter substrate-binding protein [K10439]
- H9L41_09055: ABC transporter substrate-binding protein [K12368]
- H9L41_18235: ABC transporter substrate-binding protein [K12368]
- H9L41_19815: ABC transporter substrate-binding protein [K12368]
- H9L41_19820: ABC transporter substrate-binding protein [K12368]
- H9L41_04360: response regulator [K03407; EC 2.7.13.3]
- H9L41_07715: chemotaxis protein CheW [K03407; EC 2.7.13.3]
- H9L41_08580: chemotaxis protein CheA [K03407; EC 2.7.13.3]
- H9L41_19610: chemotaxis protein CheA [K03407; EC 2.7.13.3]
- H9L41_04340: chemotaxis protein CheW [K03408]
- H9L41_04350: chemotaxis protein CheW [K03408]
- H9L41_07720: chemotaxis protein CheW [K03408]
- H9L41_19600: purine-binding chemotaxis protein CheW [K03408]
- H9L41_07710: response regulator [K03413]
- cheY (H9L41_08590): chemotaxis response regulator CheY [K03413]
- H9L41_19620: response regulator [K03413]
- H9L41_03600: chemotaxis protein CheC [K03410]
- H9L41_07805: chemotaxis protein CheC [K03410]
- H9L41_09165: hypothetical protein [K03410]
- cheZ (H9L41_08585): protein phosphatase CheZ [K03414]
- H9L41_04365: chemotaxis protein CheB [K03412; EC 3.1.1.61, 3.5.1.44]
- H9L41_08620: chemotaxis protein CheB [K03412; EC 3.1.1.61, 3.5.1.44]
- H9L41_12640: chemotaxis protein CheB [K03412; EC 3.1.1.61, 3.5.1.44]
- H9L41_19585: chemotaxis response regulator protein-glutamate methylesterase [K03412; EC 3.1.1.61, 3.5.1.44]
- H9L41_08595: chemotaxis protein CheV [K03415]
- cheD (H9L41_07735): chemoreceptor glutamine deamidase CheD [K03411; EC 3.5.1.44]
- H9L41_19590: chemotaxis protein CheD [K03411; EC 3.5.1.44]
- H9L41_04345: chemotaxis protein CheR [K00575; EC 2.1.1.80]
- H9L41_07730: protein-glutamate O-methyltransferase CheR [K00575; EC 2.1.1.80]
- H9L41_12635: protein-glutamate O-methyltransferase CheR [K00575; EC 2.1.1.80]
- H9L41_19595: protein-glutamate O-methyltransferase CheR [K00575; EC 2.1.1.80]
- fliG (H9L41_08640): flagellar motor switch protein FliG [K02410]
- fliM (H9L41_08670): flagellar motor switch protein FliM [K02416]
- fliN (H9L41_08675): flagellar motor switch protein FliN [K02417]
- H9L41_08300: flagellar motor protein [K02556]
- motA (H9L41_08530): flagellar motor stator protein MotA [K02556]
- motB (H9L41_08535): flagellar motor protein MotB [K02557]
- motD (H9L41_17385): flagellar motor protein MotD [K02557]

Name of this pathway: Bacterial chemotaxis - Chitinimonas koreensis
KEGG pathway cks02030
Class: Cellular Processes > Cell motility

Chemotaxis is the process by which cells sense chemical gradients in their environment and then move towards more favorable conditions. In chemotaxis, events at the receptors control autophosphorylation of the CheA histidine kinase, and the phosphohistidine is the substrate for the response regulator CheY, which catalyzes the transfer of the phosphoryl group to a conserved aspartate. The resulting CheY-P can interact with the switch mechanism in the motor. This interaction causes a change in behavior, such as in direction or speed of rotation of flagella.
